A KEGG organism pathway
Organism: Campylobacter coli RM1875 (Prokaryotes > Bacteria > Campylobacterota > Campylobacter)
Genes are placed on KEGG's reference pathway by orthology. The organism may not use every step.

## Reactions
L-Tyrosine => L-Tyrosyl-tRNA(Tyr). ATP + L-Tyrosine + tRNA(Tyr) <=> AMP + Diphosphate + L-Tyrosyl-tRNA(Tyr) (R02918, EC 6.1.1.1). Catalysed by tyrosyl-tRNA synthetase: YSQ_06360.
L-Alanine => L-Alanyl-tRNA. ATP + L-Alanine + tRNA(Ala) <=> AMP + Diphosphate + L-Alanyl-tRNA (R03038, EC 6.1.1.7). Catalysed by alanyl-tRNA synthetase: YSQ_07310.
L-Arginine => L-Arginyl-tRNA(Arg). ATP + L-Arginine + tRNA(Arg) <=> AMP + Diphosphate + L-Arginyl-tRNA(Arg) (R03646, EC 6.1.1.19). Catalysed by arginyl-tRNA synthetase: YSQ_03110.
L-Asparaginyl-tRNA(Asn) => L-Aspartyl-tRNA(Asn). L-Asparaginyl-tRNA(Asn) + L-Glutamate + Orthophosphate + ADP <=> L-Aspartyl-tRNA(Asn) + L-Glutamine + ATP + H2O (R04212, EC 6.3.5.6). Catalysed by aspartyl-tRNA(Asn)/glutamyl-tRNA(Gln) amidotransferase subunit A: gatA (YSQ_03685); aspartyl-tRNA(Asn)/glutamyl-tRNA(Gln) amidotransferase subunit B: YSQ_03000; aspartyl-tRNA(Asn)/glutamyl-tRNA(Gln) amidotransferase subunit C: YSQ_07895.
L-Cysteine => L-Cysteinyl-tRNA(Cys). ATP + L-Cysteine + tRNA(Cys) <=> AMP + Diphosphate + L-Cysteinyl-tRNA(Cys) (R03650, EC 6.1.1.16). Catalysed by cysteinyl-tRNA synthetase: YSQ_05390.
Glutaminyl-tRNA => L-Glutamyl-tRNA(Gln). Glutaminyl-tRNA + L-Glutamate + Orthophosphate + ADP <=> L-Glutamyl-tRNA(Gln) + L-Glutamine + ATP + H2O (R03905, EC 6.3.5.7). Catalysed by aspartyl-tRNA(Asn)/glutamyl-tRNA(Gln) amidotransferase subunit A: gatA; aspartyl-tRNA(Asn)/glutamyl-tRNA(Gln) amidotransferase subunit B: YSQ_03000; aspartyl-tRNA(Asn)/glutamyl-tRNA(Gln) amidotransferase subunit C: YSQ_07895.
Glycine => Glycyl-tRNA(Gly). ATP + Glycine + tRNA(Gly) <=> AMP + Diphosphate + Glycyl-tRNA(Gly) (R03654, EC 6.1.1.14). Catalysed by glycyl-tRNA synthetase alpha chain: YSQ_05830; glycyl-tRNA synthetase beta chain: YSQ_02750.
L-Histidine => L-Histidyl-tRNA(His). ATP + L-Histidine + tRNA(His) <=> AMP + Diphosphate + L-Histidyl-tRNA(His) (R03655, EC 6.1.1.21). Catalysed by histidyl-tRNA synthetase: YSQ_05580.
L-Isoleucine => L-Isoleucyl-tRNA(Ile). ATP + L-Isoleucine + tRNA(Ile) <=> AMP + Diphosphate + L-Isoleucyl-tRNA(Ile) (R03656, EC 6.1.1.5). Catalysed by isoleucyl-tRNA synthetase: YSQ_03675.
L-Leucine => L-Leucyl-tRNA. ATP + L-Leucine + tRNA(Leu) <=> AMP + Diphosphate + L-Leucyl-tRNA (R03657, EC 6.1.1.4). Catalysed by leucyl-tRNA synthetase: YSQ_03530.
L-Lysine => L-Lysyl-tRNA. ATP + L-Lysine + tRNA(Lys) <=> AMP + Diphosphate + L-Lysyl-tRNA (R03658, EC 6.1.1.6). Catalysed by lysyl-tRNA synthetase, class II: YSQ_07880.
L-Methionine => L-Methionyl-tRNA. ATP + L-Methionine + tRNA(Met) <=> AMP + Diphosphate + L-Methionyl-tRNA (R03659, EC 6.1.1.10). Catalysed by methionyl-tRNA synthetase: YSQ_05215.
L-Methionyl-tRNA + 10-Formyltetrahydrofolate <=> Tetrahydrofolate + N-Formylmethionyl-tRNA (R03940, EC 2.1.2.9). Catalysed by methionyl-tRNA formyltransferase: YSQ_09415.
L-Phenylalanine => L-Phenylalanyl-tRNA(Phe). ATP + L-Phenylalanine + tRNA(Phe) <=> AMP + Diphosphate + L-Phenylalanyl-tRNA(Phe) (R03660, EC 6.1.1.20). Catalysed by phenylalanyl-tRNA synthetase alpha chain: YSQ_04735; phenylalanyl-tRNA synthetase beta chain: YSQ_04740.
L-Proline => L-Prolyl-tRNA(Pro). ATP + L-Proline + tRNA(Pro) <=> AMP + Diphosphate + L-Prolyl-tRNA(Pro) (R03661, EC 6.1.1.15). Catalysed by prolyl-tRNA synthetase: YSQ_07140.
L-Serine => L-Seryl-tRNA(Ser). ATP + L-Serine + tRNA(Ser) <=> AMP + Diphosphate + L-Seryl-tRNA(Ser) (R03662, EC 6.1.1.11). Catalysed by seryl-tRNA synthetase: YSQ_07940.
L-Threonine => L-Threonyl-tRNA(Thr). ATP + L-Threonine + tRNA(Thr) <=> AMP + Diphosphate + L-Threonyl-tRNA(Thr) (R03663, EC 6.1.1.3). Catalysed by threonyl-tRNA synthetase: YSQ_08830.
L-Tryptophan => L-Tryptophanyl-tRNA(Trp). ATP + L-Tryptophan + tRNA(Trp) <=> AMP + Diphosphate + L-Tryptophanyl-tRNA(Trp) (R03664, EC 6.1.1.2). Catalysed by tryptophanyl-tRNA synthetase: YSQ_07945.
L-Valine => L-Valyl-tRNA(Val). ATP + L-Valine + tRNA(Val) <=> AMP + Diphosphate + L-Valyl-tRNA(Val) (R03665, EC 6.1.1.9). Catalysed by valyl-tRNA synthetase: YSQ_05530.
L-Aspartate => L-Aspartyl-tRNA(Asp). tRNA(Asp) + L-Aspartate + ATP <=> L-Aspartyl-tRNA(Asp) + Diphosphate + AMP (R05577, EC 6.1.1.12). Catalysed by aspartyl-tRNA synthetase: YSQ_06105.
L-Glutamate => L-Glutamyl-tRNA(Glu). tRNA(Glu) + L-Glutamate + ATP <=> L-Glutamyl-tRNA(Glu) + Diphosphate + AMP (R05578, EC 6.1.1.17). Catalysed by glutamyl-tRNA synthetase: YSQ_02420, YSQ_05185.
L-Serine => L-Seryl-tRNA(Sec). ATP + L-Serine + tRNA(Sec) <=> AMP + Diphosphate + L-Seryl-tRNA(Sec) (R08218, EC 6.1.1.11). Catalysed by seryl-tRNA synthetase: YSQ_07940.
L-Seryl-tRNA(Sec) => L-Selenocysteinyl-tRNA(Sec). L-Seryl-tRNA(Sec) + Selenophosphoric acid <=> L-Selenocysteinyl-tRNA(Sec) + Orthophosphate (R08219, EC 2.9.1.1). Catalysed by L-seryl-tRNA(Ser) seleniumtransferase: YSQ_01955.

## Other genes on the map
YSQ_00160: tRNA-Ala [K14218]
YSQ_05670: tRNA-Ala [K14218]
YSQ_07720: tRNA-Ala [K14218]
YSQ_09785: tRNA-Ala [K14218]
YSQ_03980: tRNA-Arg [K14219]
YSQ_07375: tRNA-Arg [K14219]
YSQ_09535: tRNA-Arg [K14219]
YSQ_09540: tRNA-Arg [K14219]
YSQ_02795: tRNA-Asn [K14220]
YSQ_04900: tRNA-Asp [K14221]
YSQ_04920: tRNA-Asp [K14221]
YSQ_00735: tRNA-Cys [K14222]
YSQ_02460: tRNA-Gln [K14223]
YSQ_04910: tRNA-Arg [K14224]
YSQ_09005: tRNA-Glu [K14224]
YSQ_00745: tRNA-Gly [K14225]
YSQ_04785: tRNA-Gly [K14225]
YSQ_07505: tRNA-Gly [K14225]
YSQ_09545: tRNA-His [K14226]
YSQ_00165: tRNA-Ile [K14227]
YSQ_05665: tRNA-Ile [K14227]
YSQ_07715: tRNA-Ile [K14227]
YSQ_00740: tRNA-Leu [K14228]
YSQ_04540: tRNA-Leu [K14228]
YSQ_04875: tRNA-Leu [K14228]
YSQ_09530: tRNA-Leu [K14228]
YSQ_04915: tRNA-Lys [K14229]
YSQ_04930: tRNA-Lys [K14229]
YSQ_02455: tRNA-Met [K14230]
YSQ_06415: tRNA-Met [K14230]
YSQ_09770: tRNA-Met [K14230]
YSQ_02450: tRNA-Phe [K14231]
YSQ_09550: tRNA-Pro [K14232]
YSQ_00730: tRNA-Ser [K14233]
YSQ_02070: tRNA-Ser [K14233]
YSQ_09775: tRNA-Ser [K14233]
YSQ_07500: tRNA-Thr [K14234]
YSQ_07515: tRNA-Thr [K14234]
YSQ_07485: tRNA-Trp [K14235]
YSQ_07510: tRNA-Tyr [K14236]
YSQ_04905: tRNA-Val [K14237]
YSQ_04925: tRNA-Val [K14237]
YSQ_09790: tRNA-Val [K14237]
YSQ_01405: tRNA-Sec [K14238]
YSQ_02320: formyl transferase

This pathway is Aminoacyl-tRNA biosynthesis - Campylobacter coli RM1875.
KEGG pathway ccf00970
Class: Genetic Information Processing > Translation
